A KEGG organism pathway
Organism: Thermoanaerobacterium xylanolyticum (Prokaryotes > Bacteria > Clostridia > Thermoanaerobacterium)
Genes are placed on KEGG's reference pathway by orthology. The organism may not use every step.

Genes
  Thexy_0354: preprotein translocase, SecY subunit [K03076]
  Thexy_0320: preprotein translocase, SecE subunit [K03073]
  Thexy_0821: preprotein translocase, SecG subunit [K03075]
  Thexy_1422: protein-export membrane protein SecD [K03072]
  Thexy_1421: protein-export membrane protein SecF [K03074]
  Thexy_1426: preprotein translocase, YajC subunit [K03210]
  Thexy_2412: membrane protein insertase, YidC/Oxa1 family [K03217]
  Thexy_0659: Protein translocase subunit secA [K03070; EC 7.4.2.8]
  Thexy_1781: hypothetical protein [K03071]
  Thexy_1351: signal recognition particle protein [K03106; EC 3.6.5.4]
  ffs (Thexy_R0007): SRP RNA; RNA component of signal recognition particle [K01983]
  Thexy_1353: signal recognition particle-docking protein FtsY [K03110]
  Thexy_1857: arsenite-activated ATPase ArsA [K01551; EC 7.3.2.7, 7.3.-.-]
  Thexy_0026: signal peptidase I [K03100; EC 3.4.21.89]
  Thexy_1460: Lipoprotein signal peptidase [K03101; EC 3.4.23.36]

Name of this pathway: Protein export - Thermoanaerobacterium xylanolyticum
KEGG pathway txy03060
Class: Genetic Information Processing > Folding, sorting and degradation

The protein export is the active transport of proteins from the cytoplasm to the exterior of the cell, or to the periplasmic compartment in Gram-negative bacteria. The sec dependent pathway is the general protein export system that transports newly synthesized proteins into or across the cell membrane. The translocation channel is formed from a conserved trimeric membrane protein complex, called the Sec61/SecY complex. The twin-arginine translocation (Tat) pathway is another protein transport system that transports folded proteins in bacteria, archaea, and chloroplasts. Many Tat systems comprise three functionally different membrane proteins, TatA, TatB, and TatC, but TatA and TatE seem to have overlapping functions, with TatA having by far the more important role.
